Organism: Marmota monax. Proteins placed by automatic annotation (unreviewed entries).

Member: protein xylosyltransferase (EC 2.4.2.26). Genes: MONAX_5E031490 (A0A5E4A4N5)
  L-seryl-[protein] + UDP-alpha-D-xylose = 3-O-(beta-D-xylosyl)-L-seryl-[protein] + UDP + H(+) [RHEA:50192]

Pathway: chondroitin sulfate biosynthesis (glycan metabolism) in Marmota monax.
